Metabolic network seed_Seed100226_1 of Streptomyces coelicolor (strain ATCC BAA-471 / A3(2) / M145): one group of reactions.

- Pyruvate:carbon-dioxide ligase (ADP-forming) (rxn00250): hydrogencarbonate + ATP + pyruvate <=> ADP + H(+) + oxaloacetate + phosphate [cytoplasm]. Genes: peg.517
- Acetyl-CoA:carbon-dioxide ligase (ADP-forming) (rxn06673): acetyl-CoA + Carboxybiotin-carboxyl-carrier protein <=> malonyl-CoA + Holo-[carboxylase] [cytoplasm]. Genes: peg.2410 or peg.4881 or peg.5487 or peg.6229
- 3-Methylcrotonoyl-CoA:carbon-dioxide ligase (ADP-forming) (rxn02889): hydrogencarbonate + 3-methylbut-2-enoyl-CoA + ATP <=> ADP + 3-methyl-(2E)-glutaconyl-CoA + H(+) + phosphate [cytoplasm]. Genes: peg.2740 and peg.2741

Group: Ligases: forming carbon-carbon bonds (EC 6.4)
